Acetoin degradation in Streptomyces armeniacus

Class: Ketone degradation. Proteins placed by automatic annotation (unreviewed entries).

Other members. Genes: DVA86_11055 (A0A345XN93)
